EMBL GEMs Kitasatospora azatica KCTC 9699: Fatty Acid Metabolism
Organism: Kitasatospora azatica KCTC 9699
11 reactions and 9 genes.
The model file names no subsystems; reactions are grouped by the subsystem or pathway that their identifiers have in BiGG, VMH, KEGG or MetaCyc, so a group may be only a fragment of its pathway.

1. Palmitoyl CoA desaturase  n C160CoA   n C161CoA, EC 1.14.19.1
   H+ + Nicotinamide adenine dinucleotide phosphate - reduced + O2 + Palmitoyl-CoA (n-C16:0CoA) → 2 H2O + Hexadecenoyl-CoA (n-C16:1CoA) + Nicotinamide adenine dinucleotide phosphate  (cytosol)
   Genes: WP_035841215.1

2. Stearoyl CoA desaturase  n C180CoA   n C181CoA, EC 1.14.19.1
   H+ + Nicotinamide adenine dinucleotide phosphate - reduced + O2 + Stearoyl-CoA (n-C18:0CoA) → 2 H2O + Nicotinamide adenine dinucleotide phosphate + Octadecenoyl-CoA (n-C18:1CoA)  (cytosol)
   Genes: WP_035846219.1

3. FAO10
   ATP + 9 Coenzyme A + 7 Flavin adenine dinucleotide oxidized + 8 H2O + 8 Nicotinamide adenine dinucleotide + Octadecenoate (n-C18:1) → 9 Acetyl-CoA + AMP + 7 Flavin adenine dinucleotide reduced + 8 H+ + 8 Nicotinamide adenine dinucleotide - reduced + Diphosphate  (cytosol)
   Genes: WP_035850615.1 and WP_035850617.1 and WP_035851400.1 and WP_083976694.1

4. FAO11
   ATP + 8 Coenzyme A + 6 Flavin adenine dinucleotide oxidized + 7 H2O + Hexadecenoate (n-C16:1) + 7 Nicotinamide adenine dinucleotide → 8 Acetyl-CoA + AMP + 6 Flavin adenine dinucleotide reduced + 7 H+ + 7 Nicotinamide adenine dinucleotide - reduced + Diphosphate  (cytosol)
   Genes: WP_035850615.1 and WP_035850617.1 and WP_035851400.1 and WP_083976694.1

5. Fatty acid oxidation (n-C16:0)
   ATP + 8 Coenzyme A + 7 Flavin adenine dinucleotide oxidized + 7 H2O + Hexadecanoate (n-C16:0) + 7 Nicotinamide adenine dinucleotide → 8 Acetyl-CoA + AMP + 7 Flavin adenine dinucleotide reduced + 7 H+ + 7 Nicotinamide adenine dinucleotide - reduced + Diphosphate  (cytosol)
   Genes: WP_035850615.1 and WP_035850617.1 and WP_035851400.1 and WP_083976694.1

6. Fatty acid oxidation (octadecanoate)
   ATP + 9 Coenzyme A + 8 Flavin adenine dinucleotide oxidized + 8 H2O + 8 Nicotinamide adenine dinucleotide + Octadecanoate (n-C18:0) → 9 Acetyl-CoA + AMP + 8 Flavin adenine dinucleotide reduced + 8 H+ + 8 Nicotinamide adenine dinucleotide - reduced + Diphosphate  (cytosol)
   Genes: WP_035850615.1 and WP_035850617.1 and WP_035851400.1 and WP_083976694.1

7. Fatty acid synthase  n C140, EC 2.3.1.85
   Dodecanoate (n-C12:0) + 3 H+ + Malonyl-CoA + 2 Nicotinamide adenine dinucleotide phosphate - reduced → CO2 + Coenzyme A + H2O + 2 Nicotinamide adenine dinucleotide phosphate + Tetradecanoate (n-C14:0)  (cytosol)
   Genes: WP_035849441.1

8. Fatty acid oxidation (tetradecanoate)
   ATP + 7 Coenzyme A + 6 Flavin adenine dinucleotide oxidized + 6 H2O + 6 Nicotinamide adenine dinucleotide + Tetradecanoate (n-C14:0) → 7 Acetyl-CoA + AMP + 6 Flavin adenine dinucleotide reduced + 6 H+ + 6 Nicotinamide adenine dinucleotide - reduced + Diphosphate  (cytosol)
   Genes: WP_035850615.1 and WP_035850617.1 and WP_035851400.1 and WP_083976694.1

9. FAS200
   3 H+ + Malonyl-CoA + 2 Nicotinamide adenine dinucleotide phosphate - reduced + Octadecanoate (n-C18:0) → CO2 + Coenzyme A + H2O + 2 Nicotinamide adenine dinucleotide phosphate + Arachidic acid  (cytosol)

10. Malonyl-CoA Decarboxylase cytoplasmic, EC 4.1.1.9
   H+ + Malonyl-CoA → Acetyl-CoA + CO2  (cytosol)
   Genes: WP_083977509.1

11. PLCD
   H2O + Phosphatidyl 1D myo inositol → 1,2-Diacyl-sn-glycerol (dihexadecanoyl, n-C16:0) + H+ + 1D-myo-Inositol 1-phosphate  (cytosol)
   Genes: WP_035844555.1

Genes: WP_035841215.1, WP_035846219.1, WP_035850615.1, WP_035850617.1, WP_035851400.1, WP_083976694.1, WP_035849441.1, WP_083977509.1, WP_035844555.1